Arginine biosynthesis in Obesumbacterium proteus DSM 2777

Genome GCF_001586165.1 (Gammaproteobacteria); 11 of 12 orthologous groups present.

- ArgA, N-acetylglutamate synthase (COG1246; EC 2.3.1.1): DSM2777_RS01805 (WP_061553025.1, 180 aa), DSM2777_RS07655 (WP_046458943.1, 442 aa), DSM2777_RS19075 (WP_061554876.1, 154 aa)
- ArgB, N-acetylglutamate kinase (COG0548; EC 2.7.2.8): DSM2777_RS07655 (WP_046458943.1, 442 aa)
- ArgC, N-acetyl-gamma-glutamylphosphate reductase (COG0002; EC 1.2.1.38): DSM2777_RS03425 (WP_061553180.1, 336 aa)
- ArgD, Acetylornithine aminotransferase (COG0160; EC 2.6.1.11): DSM2777_RS06855 (WP_061553513.1, 427 aa), DSM2777_RS12840 (WP_061554147.1, 440 aa)
- ArgD, Acetylornithine aminotransferase (COG4992; EC 2.6.1.11;EC 2.6.1.17): DSM2777_RS04970 (WP_061553328.1, 406 aa), DSM2777_RS12250 (WP_061554085.1, 466 aa)
- ArgE, Acetylornithine deacetylase (COG0624; EC 3.5.1.16): DSM2777_RS03420 (WP_156088324.1, 382 aa), DSM2777_RS05465 (WP_046459902.1, 405 aa), DSM2777_RS18990 (WP_061554866.1, 376 aa)
- CarA, Carbamoylphosphate synthase small subunit (COG0505; EC 6.3.5.5): DSM2777_RS06975 (WP_061553526.1, 390 aa)
- CarB, Carbamoylphosphate synthase large subunit (COG0458; EC 6.3.5.5): DSM2777_RS06980 (WP_061553527.1, 1074 aa)
- ArgF, Ornithine carbamoyltransferase (COG0078; EC 2.1.3.3): DSM2777_RS05455 (WP_046459904.1, 395 aa), DSM2777_RS05865 (WP_174521848.1, 338 aa)
- ArgG, Argininosuccinate synthase (COG0137; EC 6.3.4.5): DSM2777_RS03435 (WP_043490141.1, 404 aa)
- ArgH, Argininosuccinate lyase (COG0165; EC 4.3.2.1): DSM2777_RS03440 (WP_061553181.1, 457 aa)
Not found in this genome: ArgJ (COG1364)
